Organism: Pseudomonas brassicae. Proteins placed by automatic annotation (unreviewed entries).

Member: phosphatidylglycerol--prolipoprotein diacylglyceryl transferase (EC 2.5.1.145). Genes: lgt (G3436_13205, A0A6B3NWQ5)
  L-cysteinyl-[prolipoprotein] + a 1,2-diacyl-sn-glycero-3-phospho-(1'-sn-glycerol) = an S-1,2-diacyl-sn-glyceryl-L-cysteinyl-[prolipoprotein] + sn-glycerol 1-phosphate + H(+) [RHEA:56712]

Pathway: lipoprotein biosynthesis (diacylglyceryl transfer) (protein modification) in Pseudomonas brassicae.
